16bestgem Pythium ultimum: Reactions with no subsystem (part 6 of 8)
Organism: Globisporangium ultimum
1012 reactions and 3144 genes.

650. RXN-17573
   a protein that ends with a CaaX sequence + (2E,6E)-farnesyl diphosphate => a farnesylated protein that ends with a CaaX sequence + diphosphate  (cytosol)
   Genes: (PYU1_T006937) or (PYU1_T003349) or (PYU1_T009461)

651. Ste24 endopeptidase (RXN-11698)
   a farnesylated protein that ends with a CaaX sequence + H2O => a [protein] C-terminal S-farnesyl-L-cysteine + a tripeptide  (cytosol)
   Genes: (PYU1_T014091 and PYU1_T010042) or (PYU1_T012057)

652. 2.1.1.100-RXN
   S-adenosyl-L-methionine + a [protein] C-terminal S-farnesyl-L-cysteine => a [protein] C-terminal S-farnesyl-L-cysteine methyl ester + S-adenosyl-L-homocysteine  (cytosol)
   Genes: (PYU1_T013900) or (PYU1_T012868)

653. prenylcysteine methylesterase (RXN-8409)
   H2O + a [protein] C-terminal S-farnesyl-L-cysteine methyl ester => a [protein] C-terminal S-farnesyl-L-cysteine + H+ + methanol  (cytosol)
   Genes: PYU1_T009773

654. RXN-17607
   2-hydroxy-2-methylpropanenitrile + 2 H2O <=> 2-hydroxy-2-methylpropanoate + ammonium  (cytosol)
   Genes: (PYU1_T005262) or (PYU1_T001842)

655. RXN-17608
   2-hydroxyisobutyramide + H2O => 2-hydroxy-2-methylpropanoate + ammonium  (cytosol)
   Genes: (PYU1_T014165) or (PYU1_T007023) or (PYU1_T013557) or (PYU1_T011853) or (PYU1_T008060)

656. RXN-17627
   hydroxyacetone + dioxygen + a reduced [NADPH-hemoprotein reductase] => methylglyoxal + 2 H2O + an oxidized [NADPH-hemoprotein reductase]  (cytosol)
   Genes: PYU1_T006526 and PYU1_T013752 and PYU1_T009070

657. glyoxalase III (GLYOXIII-RXN)
   methylglyoxal + H2O => (R)-lactate + H+  (cytosol)
   Genes: PYU1_T012761 and PYU1_T012726 and PYU1_T012725

658. RXN-17510
   methylglyoxal + dioxygen + H2O => pyruvate + hydrogen peroxide + H+  (cytosol)
   Genes: (PYU1_T011894) or (PYU1_T012771)

659. RXN-17629
   methylglyoxal + a [protein]-L-arginine => an Nω-(1-hydroxy-2-oxopropyl)-[protein]-L-arginine  (cytosol)

660. RXN-17630
   H2O + an Nω-(1-hydroxy-2-oxopropyl)-[protein]-L-arginine => a [protein]-L-arginine + (R)-lactate + H+  (cytosol)
   Genes: (PYU1_T012761 and PYU1_T012726 and PYU1_T012725) or (PYU1_T012685 and PYU1_T001065) or (PYU1_T013718) or (PYU1_T012725) or (PYU1_T012726)

661. ADP-ribosyltransferase (2.4.2.31-RXN)
   a [protein]-L-arginine + NAD+ => a protein-Nω-(ADP-D-ribosyl)-L-arginine + nicotinamide + H+  (cytosol)
   Genes: PYU1_T014353

662. NAD+:poly(adenosine diphosphate D-ribose)ADP-D-ribosyltransferase (NAD+-ADP-RIBOSYLTRANSFERASE-RXN)
   an ADP-D-ribosyl acceptor + NAD+ <=> an ADP-D-ribosyl acceptor + nicotinamide + H+  (cytosol)
   Genes: (PYU1_T010475) or (PYU1_T008381) or (PYU1_T014353) or (PYU1_T002525) or (PYU1_T000081) or (PYU1_T000246) or (PYU1_T000942 and PYU1_T000947 and PYU1_T015143 and PYU1_T000941 and PYU1_T015204) or (PYU1_T014090) or (PYU1_T012292) or (PYU1_T000118 and PYU1_T000119 and PYU1_T000130 and PYU1_T000112 and PYU1_T000123) or (PYU1_T015041 and PYU1_T008932 and PYU1_T009489 and PYU1_T015042) or (PYU1_T000118 and PYU1_T014090 and PYU1_T000119 and PYU1_T000130 and PYU1_T000112 and PYU1_T000123) or (PYU1_T006291) or (PYU1_T010769) or (PYU1_T003610)

663. S-Adenosyl-L-methionine:nicotinamide N-methyltransferase (NICOTINAMIDE-N-METHYLTRANSFERASE-RXN)
   S-adenosyl-L-methionine + nicotinamide => S-adenosyl-L-homocysteine + 1-methylnicotinamide  (cytosol)
   Genes: (PYU1_T007800) or (PYU1_T006351) or (PYU1_T009113) or (PYU1_T001870) or (PYU1_T008341) or (PYU1_T002032) or (PYU1_T004972) or (PYU1_T012531)

664. RXN-17120
   2 S-adenosyl-L-methionine + a [protein]-L-arginine => 2 S-adenosyl-L-homocysteine + a [protein]-Nω,N'ω-dimethyl-L-arginine + 2 H+  (cytosol)
   Genes: (PYU1_T005913) or (PYU1_T014074) or (PYU1_T001775) or (PYU1_T012497) or (PYU1_T002748 and PYU1_T002749) or (PYU1_T013303 and PYU1_T013302) or (PYU1_T002743) or (PYU1_T013303 and PYU1_T013302 and PYU1_T002748 and PYU1_T002749)

665. RXN-17121
   2 S-adenosyl-L-methionine + a [protein]-L-arginine => 2 S-adenosyl-L-homocysteine + a [protein]-Nω,Nω-dimethyl-L-arginine + 2 H+  (cytosol)
   Genes: (PYU1_T006293) or (PYU1_T009367) or (PYU1_T012497) or (PYU1_T001705) or (PYU1_T008706) or (PYU1_T006294)

666. RXN8J2-140
   a [protein]-L-arginine + ATP => ADP + a [protein]-Nω-phospho-L-arginine + H+  (cytosol)
   Genes: PYU1_T008298

667. RXN-17635
   an Nω-(1-hydroxy-2-oxopropyl)-[protein]-L-arginine => a [protein]-L-lysine-N-2-(4,5-dihydro-4-methyl-1H-imidazol-4,5-diol) + H+  (cytosol)

668. RXN-17636
   a [protein]-L-lysine-N-2-(4,5-dihydro-4-methyl-1H-imidazol-4,5-diol) => a [protein]-L-lysine-N-2-(4,5-dihydro-4-methyl-1H-imidazol-5-one) + H2O  (cytosol)

669. RXN-17631
   methylglyoxal + a [protein]-L-lysine => H+ + an N6-(1-hydroxy-2-oxopropyl)-[protein]-L-lysine  (cytosol)

670. RXN-17632
   H2O + an N6-(1-hydroxy-2-oxopropyl)-[protein]-L-lysine => a [protein]-L-lysine + (R)-lactate  (cytosol)
   Genes: (PYU1_T012761 and PYU1_T012726 and PYU1_T012725) or (PYU1_T013718) or (PYU1_T012725) or (PYU1_T012726) or (PYU1_T012685 and PYU1_T001065)

671. 2.3.2.13-RXN
   a [protein]-L-glutamine + a [protein]-L-lysine => a protein with an N6-(γ-glutamyl)-L-lysine crosslink + ammonium  (cytosol)
   Genes: PYU1_T009568

672. RXN-19355
   an [E2 ubiquitin-conjugating enzyme]-S-ubiquitinyl-L-cysteine + a [protein]-L-lysine => an [E2 ubiquitin-conjugating enzyme]-L-cysteine + a [protein]-N6-monoubiquitinyl-L-lysine + H+  (cytosol)
   Genes: (PYU1_T002508) or (PYU1_T003688) or (PYU1_T000021) or (PYU1_T003427) or (PYU1_T009939) or (PYU1_T007010 and PYU1_T007009) or (PYU1_T002011 and PYU1_T002012) or (PYU1_T014436) or (PYU1_T009447) or (PYU1_T002672) or (PYU1_T003456 and PYU1_T003457) or (PYU1_T002940) or (PYU1_T010215) or (PYU1_T007010 and PYU1_T009939 and PYU1_T007009) or (PYU1_T014633)

673. isopeptidase (3.4.19.12-RXN)
   a [protein]-N6-monoubiquitinyl-L-lysine + H2O => a [protein]-L-lysine + a [ubiquitin] C-terminal glycine  (cytosol)
   Genes: (PYU1_T000137) or (PYU1_T001320) or (PYU1_T003220) or (PYU1_T005792 and PYU1_T005793) or (PYU1_T003451) or (PYU1_T008485) or (PYU1_T000007) or (PYU1_T004008) or (PYU1_T014672) or (PYU1_T008813) or (PYU1_T013483 and PYU1_T013482) or (PYU1_T003302) or (PYU1_T008602) or (PYU1_T003514) or (PYU1_T003272) or (PYU1_T007976) or (PYU1_T009117) or (PYU1_T004478) or (PYU1_T005258) or (PYU1_T008423) or (PYU1_T004329) or (PYU1_T001532) or (PYU1_T005166) or (PYU1_T010267) or (PYU1_T005078) or (PYU1_T005815) or (PYU1_T006408) or (PYU1_T014421) or (PYU1_T008050) or (PYU1_T008381) or (PYU1_T005626) or (PYU1_T007728) or (PYU1_T008484) or (PYU1_T011632) or (PYU1_T009152) or (PYU1_T006357) or (PYU1_T003345) or (PYU1_T005165) or (PYU1_T005329) or (PYU1_T001881) or (PYU1_T003733) or (PYU1_T000670) or (PYU1_T003219) or (PYU1_T012849) or (PYU1_T008538) or (PYU1_T010291) or (PYU1_T005793) or (PYU1_T008814) or (PYU1_T011279) or (PYU1_T009150) or (PYU1_T009615) or (PYU1_T010839) or (PYU1_T013483) or (PYU1_T004510) or (PYU1_T005248) or (PYU1_T008111 and PYU1_T008112) or (PYU1_T011179) or (PYU1_T010291 and PYU1_T005792 and PYU1_T005793) or (PYU1_T008423 and PYU1_T006994) or (PYU1_T013006) or (PYU1_T009442) or (PYU1_T009337) or (PYU1_T008344) or (PYU1_T000372) or (PYU1_T013482) or (PYU1_T007858) or (PYU1_T011546) or (PYU1_T011785) or (PYU1_T003759) or (PYU1_T008726) or (PYU1_T003491 and PYU1_T013863 and PYU1_T003408) or (PYU1_T014617) or (PYU1_T006994) or (PYU1_T007129) or (PYU1_T009150 and PYU1_T009152) or (PYU1_T005247) or (PYU1_T003550 and PYU1_T003552 and PYU1_T003551 and PYU1_T010089) or (PYU1_T014664) or (PYU1_T008485 and PYU1_T008484) or (PYU1_T005166 and PYU1_T008112 and PYU1_T008111) or (PYU1_T005814) or (PYU1_T012840) or (PYU1_T006358) or (PYU1_T011585) or (PYU1_T005813) or (PYU1_T005812)

674. RXN-17678
   a (2R,3R)-dihydroflavonol + NADPH + H+ => a (2R,3S,4S)-leucoanthocyanidin + NADP+  (cytosol)
   Genes: PYU1_T003979

675. sodium transport out via ABC system (RXN-17739)
   ATP [cytosol] + H2O [cytosol] + Na+ [cytosol] => ADP [cytosol] + phosphate [cytosol] + Na+ [extracellular] + H+ [cytosol]
   Genes: (PYU1_T008722 and PYU1_T009244 and PYU1_T004653 and PYU1_T004638) or (PYU1_T004638) or (PYU1_T009244 and PYU1_T008722) or (PYU1_T004653) or (PYU1_T008721)

676. phospholipase C (RXN-17750)
   H2O + a plasmenylcholine => a 2-acyl-1-Z-alk-1-enyl-sn-glycerol + H+ + phosphocholine  (cytosol)
   Genes: PYU1_T012615

677. RXN-17848
   an L-phenylalanyl-[tRNAPhe] + an N-terminal L-lysyl-[protein] => L-phenylalanyl-L-lysyl-[protein] + a tRNAPhe + H+  (cytosol)
   Genes: PYU1_T011246

678. RXN-18031
   carbonic acid <=> hydrogencarbonate + H+  (cytosol)

679. RXN-18032
   hydrogencarbonate <=> carbonate + H+  (cytosol)

680. rxn07456 (RXN-22735)
   2 ATP + hydrogencarbonate + ammonia => 2 ADP + phosphate + carbamoyl phosphate + H+  (cytosol)
   Genes: (PYU1_T006861) or (PYU1_T014044) or (PYU1_T000631)

681. RXN-17753
   carbamoyl phosphate => cyanate + phosphate + H+  (cytosol)

682. RXN-18211
   3-ethyl-2-oxosuccinate + H+ => 2-oxovalerate + CO2  (cytosol)

683. RXN-18212
   L-djenkolate + H2O => S-(sulfanylmethyl)-L-cysteine + pyruvate + ammonium  (cytosol)
   Genes: (PYU1_T003079) or (PYU1_T007213) or (PYU1_T007052) or (PYU1_T014640)

684. RXN-18229
   3-phenylpropionitrile + 2 H2O => 3-phenylpropanoate + ammonium  (cytosol)
   Genes: (PYU1_T005262) or (PYU1_T001842)

685. alpha-amylase (RXN-1825)
   a long-linear α-D-glucan + H2O => a linear malto-oligosaccharide  (cytosol)
   Genes: PYU1_T005253 and PYU1_T005252 and PYU1_T001346

686. RXN-18266
   an N-acetyl-α-D-galactosaminide + UDP-α-D-galactose => a type 3 histo-blood group antigen precursor disaccharide + UDP + H+  (cytosol)
   Genes: (PYU1_T011186 and PYU1_T006878) or (PYU1_T012217) or (PYU1_T006878) or (PYU1_T011186)

687. CMP-N-acetylneuraminate:glycano-1,3-(N-acetyl-alpha-D-galactosaminyl)-glycoprotein alpha-2,6-N-acetylneuraminyltransferase (2.4.99.3-RXN)
   CMP-N-acetyl-β-neuraminate + a type 3 histo-blood group antigen precursor disaccharide => an N-acetyl-α-neuraminyl-(2->3)-β-D-galactosyl-(1->3)-N-acetyl-α-D-galactosaminyl-R + CMP + H+  (cytosol)
   Genes: PYU1_T004005

688. RXN-18357
   a folate + NADPH + H+ => a 7,8-dihydrofolate + NADP+  (cytosol)
   Genes: (PYU1_T010493) or (PYU1_T013367)

689. RXN-18364
   (2Z,4Z)-2-chloro-3-hydroxyhexa-2,4-dienedioate <=> 5-chloromaleylacetate  (cytosol)

690. RXN-18369
   hexanoyl-CoA + L-carnitine => O-hexanoyl-L-carnitine + CoA  (cytosol)
   Genes: (PYU1_T004162) or (PYU1_T000099) or (PYU1_T005985)

691. RXN-18370
   myristoyl-CoA + L-carnitine <=> O-myristoyl-L-carnitine + CoA  (cytosol)
   Genes: (PYU1_T011547) or (PYU1_T005397)

692. RXN-18371
   decanoyl-CoA + L-carnitine <=> O-decanoyl-L-carnitine + CoA  (cytosol)
   Genes: (PYU1_T011547) or (PYU1_T005397)

693. RXN-18372
   stearoyl-CoA + L-carnitine <=> O-stearoyl-L-carnitine + CoA  (cytosol)
   Genes: (PYU1_T011547) or (PYU1_T005397)

694. RXN-18373
   lauroyl-CoA + L-carnitine <=> O-lauroyl-L-carnitine + CoA  (cytosol)
   Genes: (PYU1_T011547) or (PYU1_T005397)

695. oxidized purine nucleobase lesion DNA N-glycosylase (RXN-18435)
   a 7,8-dihydro-8-oxoguanine in DNA + H2O => 7,8-dihydro-8-oxoguanine + a 5'-phospho-[DNA] + a [DNA]-nucleotide-3'-phosphate + 4-oxo-2-pentenal + 2 H+  (cytosol)
   Genes: (PYU1_T011578) or (PYU1_T000167) or (PYU1_T010572)

696. RXN-18510
   roseoflavin + ATP => roseoflavin 5'-phosphate + ADP + H+  (cytosol)
   Genes: (PYU1_T010310) or (PYU1_T003355)

697. RXN-18511
   roseoflavin 5'-phosphate + ATP + H+ => roseoflavin adenine dinucleotide + diphosphate  (cytosol)
   Genes: (PYU1_T010310) or (PYU1_T004543) or (PYU1_T003355) or (PYU1_T005729 and PYU1_T005727) or (PYU1_T005729 and PYU1_T004543 and PYU1_T005727)

698. RXN-18719
   a peptide with an N-terminal L-lysine + H2O => L-lysine + a peptide  (cytosol)
   Genes: (PYU1_T005565 and PYU1_T007419 and PYU1_T007371) or (PYU1_T009417) or (PYU1_T013548)

699. RXN-18910
   Man8(GlcNAc)2-[protein] (isomer 8A1,2,3B1,3) + 3 H2O => Man5(GlcNAc)2-[protein] (isomer 5A1,2) + 3 β-D-mannopyranose  (cytosol)
   Genes: (PYU1_T013320) or (PYU1_T004871) or (PYU1_T006017) or (PYU1_T007580) or (PYU1_T004760) or (PYU1_T001220) or (PYU1_T010854) or (PYU1_T005915) or (PYU1_T010854 and PYU1_T005915) or (PYU1_T010978)

700. RXN-18911
   Man9GlcNAc2-[protein] (isomer 9A1,2,3B1,2,3) + 4 H2O => Man5(GlcNAc)2-[protein] (isomer 5A1,2) + 4 β-D-mannopyranose  (cytosol)
   Genes: (PYU1_T013320) or (PYU1_T004760) or (PYU1_T007580) or (PYU1_T001220) or (PYU1_T006017) or (PYU1_T004871) or (PYU1_T010854) or (PYU1_T005915) or (PYU1_T010854 and PYU1_T005915) or (PYU1_T010978)

701. RXN-18912
   Man9GlcNAc2-[protein] (isomer 9A1,2,3B1,2,3) + H2O => a [protein]-L-aspartate + α-D-Man-(1→2)-α-D-Man-(1→2)-α-D-Man-(1→3)-[α-D-Man-(1→2)-α-D-Man-(1→3)-[α-D-Man-(1→2)-α-D-Man-(1→6)]-α-D-Man-(1→6)]-β-D-Man-(1→4)-β-D-GlcNAc-(1→4)-α-D-glucosaminylamine  (cytosol)
   Genes: (PYU1_T004696) or (PYU1_T013739) or (PYU1_T001488) or (PYU1_T004697) or (PYU1_T003098)

702. RXN-18933
   benzo[a]pyrene-4,5-oxide + H2O => (4R,5R)-benzo[a]pyrene-trans-4,5-dihydrodiol  (cytosol)
   Genes: (PYU1_T014897 and PYU1_T001535 and PYU1_T015158 and PYU1_T001534 and PYU1_T015224 and PYU1_T001536) or (PYU1_T003824)

703. RXN-18934
   H2O + styrene oxide => (1S)-1-phenylethane-1,2-diol  (cytosol)
   Genes: (PYU1_T014897 and PYU1_T001535 and PYU1_T015158 and PYU1_T001534 and PYU1_T015224 and PYU1_T001536) or (PYU1_T003824)

704. RXN-18935
   2-arachidonoylglycerol + H2O => glycerol + arachidonate + H+  (cytosol)
   Genes: (PYU1_T009600 and PYU1_T009598 and PYU1_T009601 and PYU1_T009608) or (PYU1_T010574) or (PYU1_T003927) or (PYU1_T002231) or (PYU1_T004063 and PYU1_T004064) or (PYU1_T014498) or (PYU1_T002138) or (PYU1_T007374 and PYU1_T007385 and PYU1_T007367 and PYU1_T007360) or (PYU1_T009270 and PYU1_T009269 and PYU1_T009271 and PYU1_T009268) or (PYU1_T007372 and PYU1_T002138 and PYU1_T007373) or (PYU1_T007374 and PYU1_T007367 and PYU1_T007360) or (PYU1_T007385) or (PYU1_T006806)

705. RXN-18936
   AZD1979 + H2O => M1  (cytosol)
   Genes: (PYU1_T014897 and PYU1_T001535 and PYU1_T015158 and PYU1_T001534 and PYU1_T015224 and PYU1_T001536) or (PYU1_T003824)

706. gamma-glutamylaminecyclotransferase (RXN-19023)
   ε-(γ-L-glutamyl)-L-lysine => L-lysine + 5-oxo-L-proline  (cytosol)
   Genes: PYU1_T012736

707. RXN-19236
   a [protein]-L-glutamine + serotonin => a [protein] N6-[(5-hydroxy-1H-indol-3-yl)ethyl]-L-glutamine + ammonium  (cytosol)
   Genes: PYU1_T009568

708. DNA (6-4) photolyase (RXN-19239)
   a thymine-thymine (6-4) photoproduct in DNA + hν => two adjacent thymidines in DNA  (cytosol)
   Genes: (PYU1_T009482 and PYU1_T009481) or (PYU1_T009482) or (PYU1_T009481)

709. DNA (6-4) photolyase (RXN-19240)
   a thymine-cytidine (6-4) photoproduct in DNA + hν => adjacent thymidine-2'-deoxycytidine in DNA  (cytosol)
   Genes: (PYU1_T009482 and PYU1_T009481) or (PYU1_T009482) or (PYU1_T009481)

710. DNA (6-4) photolyase (RXN-19241)
   a cytosine-cytosine (6-4) photoproduct in DNA + hν => two adjacent 2'-deoxycytidines in DNA  (cytosol)
   Genes: (PYU1_T009482 and PYU1_T009481) or (PYU1_T009482) or (PYU1_T009481)

711. RXN-19312
   a 2-lysophosphatidylethanolamine + H2O => a carboxylate + sn-glycero-3-phosphoethanolamine + H+  (cytosol)
   Genes: (PYU1_T002925) or (PYU1_T003153 and PYU1_T003154) or (PYU1_T009422) or (PYU1_T014006) or (PYU1_T008519) or (PYU1_T013627)

712. RXN-19328
   {[4-({1-[5-(4-methoxyphenyl)-1,3,4-oxadiazole-2-carbonyl]azetidin-3-yl}oxy)phenyl]methyl}(methyl)[(3-methyloxetan-3-yl)methyl]amine + H2O => 2-[({[4-({1-[5-(4-methoxyphenyl)-1,3,4-oxadiazole-2-yl}oxy)phenyl]methyl}(methyl)amino)methyl]-2-methylpropane-1,3-diol  (cytosol)
   Genes: (PYU1_T014897 and PYU1_T001535 and PYU1_T015158 and PYU1_T001534 and PYU1_T015224 and PYU1_T001536) or (PYU1_T003824)

713. RXN-19335
   2 ATP + 2 cob(II)alamin + a [reduced flavoprotein] => 2 adenosylcobalamin + 2 triphosphate + an [oxidized flavoprotein] + 2 H+  (cytosol)
   Genes: PYU1_T008877

714. RXN-19339
   2 ATP + 2 cob(II)yrinate a,c-diamide + a [reduced flavoprotein] => 2 adenosyl-cob(III)yrinate a,c-diamide + 2 triphosphate + an [oxidized flavoprotein] + 2 H+  (cytosol)
   Genes: PYU1_T008877

715. RXN-19352
   1-(4-methoxyphenyl)-N-methyl-N-[(3-methyloxetan-3-yl)methyl]methanamine + H2O => 2-{[(4-methoxybenzyl)(methyl)amino]methyl}-2-methylpropane-1,3-diol  (cytosol)
   Genes: (PYU1_T014897 and PYU1_T001535 and PYU1_T015158 and PYU1_T001534 and PYU1_T015224 and PYU1_T001536) or (PYU1_T003824)

716. RXN-19368
   2 ATP + 2 cob(II)alamin-[CblC-CblD complex] + a [reduced flavoprotein] + 2 an apo-["base-off/His-on" B12-enzyme] => 2 a holo-["base-off/His-on" B12-enzyme] + 2 triphosphate + an [oxidized flavoprotein] + 2 a [cyanocobalamin reductase CblC] + 2 a [cobalamin trafficking protein CblD]  (cytosol)
   Genes: PYU1_T008877

717. RXN-19369
   2 ATP + 2 cob(II)alamin-[CblC-CblD complex] + a [reduced flavoprotein] + 2 an apo-methylmalonyl-CoA mutase => 2 triphosphate + 2 adenosylcobalamin-[methylmalonyl-CoA mutase] + an [oxidized flavoprotein] + 2 a [cyanocobalamin reductase CblC] + 2 a [cobalamin trafficking protein CblD]  (cytosol)
   Genes: PYU1_T008877

718. RXN-19383
   2-deoxy-D-ribose 5-phosphate + H2O => 2-deoxy-D-ribose + phosphate  (cytosol)
   Genes: PYU1_T002979

719. RXN-19391
   amphetamine + dioxygen + NADPH => N-(1-phenylpropan-2-yl)hydroxylamine + H2O + NADP+  (cytosol)
   Genes: (PYU1_T005206) or (PYU1_T013204)

720. RXN-19392
   N-(1-phenylpropan-2-yl)hydroxylamine + dioxygen + NADPH + H+ => (E)-N-(1-phenylpropan-2-ylidene)hydroxylamine + 2 H2O + NADP+  (cytosol)
   Genes: (PYU1_T005206) or (PYU1_T013204)

721. RXN-19393
   methamphetamine + dioxygen + NADPH => N-methyl-N-[(2S)-1-phenylpropan-2-yl]hydroxylamine + H2O + NADP+  (cytosol)
   Genes: (PYU1_T005206) or (PYU1_T013204)

722. RXN-19394
   N-methyl-N-[(2S)-1-phenylpropan-2-yl]hydroxylamine + dioxygen + NADPH + H+ => NADP+ + (Z)-methyl(oxido)(1-phenylpropan-2-ylidene)azanium + 2 H2O  (cytosol)
   Genes: (PYU1_T005206) or (PYU1_T013204)

723. RXN-19477
   an apo [peptidyl-carrier protein] + CoA => adenosine 3',5'-bisphosphate + a holo [peptidyl-carrier protein] + H+  (cytosol)
   Genes: (PYU1_T011837 and PYU1_T011836) or (PYU1_T009555) or (PYU1_T011203)

724. RXN-19504
   cyclic ADP-ribose + H2O => 1-(5-phospho-β-D-ribosyl)-AMP + 3 H+  (cytosol)
   Genes: PYU1_T014398

725. RXN-19547
   felinine + H2O => 3-methyl-3-sulfanylbutan-1-ol + pyruvate + ammonium  (cytosol)
   Genes: (PYU1_T003079) or (PYU1_T014640) or (PYU1_T007213) or (PYU1_T007052)

726. RXN-19550
   S-(1-hydroxyhexan-3-yl)-L-cysteine + H2O => pyruvate + ammonium + 3-sulfanylhexan-1-ol  (cytosol)
   Genes: (PYU1_T007213) or (PYU1_T014640) or (PYU1_T003079) or (PYU1_T007052)

727. RXN-19552
   S-(4-hydroxy-3-methylbutan-2-yl)-L-cysteine + H2O => 2-methyl-3-sulfanylbutan-1-ol + pyruvate + ammonium  (cytosol)
   Genes: (PYU1_T003079) or (PYU1_T007213) or (PYU1_T007052) or (PYU1_T014640)

728. RXN-19554
   S-(5-hydroxypentan-3-yl)-L-cysteine + H2O => 3-sulfanylpentan-1-ol + pyruvate + ammonium  (cytosol)
   Genes: (PYU1_T003079) or (PYU1_T007213) or (PYU1_T007052) or (PYU1_T014640)

729. RXN-19556
   H2O + S-(4-hydroxy-2-methylpentan-2-yl)-L-cysteine => pyruvate + 4-methyl-4-sulfanylpentan-2-ol + ammonium  (cytosol)
   Genes: (PYU1_T003079) or (PYU1_T007213) or (PYU1_T007052) or (PYU1_T014640)

730. RXN-19558
   S-(4-oxo-2-methylpentan-2-yl)-L-cysteine + H2O => pyruvate + ammonium + 4-methyl-4-sulfanylpentan-2-one  (cytosol)
   Genes: (PYU1_T014640) or (PYU1_T007213) or (PYU1_T003079) or (PYU1_T007052)

731. RXN-19560
   S-benzyl-L-cysteine + H2O => benzyl thiol + pyruvate + ammonium  (cytosol)
   Genes: (PYU1_T003079) or (PYU1_T007213) or (PYU1_T007052) or (PYU1_T014640)

732. RXN-19562
   S-ethyl-L-cysteine + H2O => ethanethiol + pyruvate + ammonium  (cytosol)
   Genes: (PYU1_T007213) or (PYU1_T014640) or (PYU1_T003079) or (PYU1_T007052)

733. RXN-19583
   S-fenclorimyl-L-cysteine + H2O => 6-chloro-2-phenyl-4-sulfanylpyrimidine + pyruvate + ammonium  (cytosol)
   Genes: (PYU1_T003079) or (PYU1_T007213) or (PYU1_T007052) or (PYU1_T014640)

734. RXN-19609
   2,2-dichloroacetate + H2O => glyoxylate + 2 chloride + 2 H+  (cytosol)
   Genes: (PYU1_T013121) or (PYU1_T007806) or (PYU1_T004097 and PYU1_T004098) or (PYU1_T000653 and PYU1_T000654 and PYU1_T000620 and PYU1_T000651) or (PYU1_T013096) or (PYU1_T002540) or (PYU1_T008459) or (PYU1_T007700 and PYU1_T007690) or (PYU1_T014311) or (PYU1_T011977) or (PYU1_T010624 and PYU1_T005494) or (PYU1_T005240 and PYU1_T008144 and PYU1_T012331 and PYU1_T006579 and PYU1_T012279 and PYU1_T012283 and PYU1_T001565 and PYU1_T012281 and PYU1_T008137) or (PYU1_T007329 and PYU1_T005302 and PYU1_T014512 and PYU1_T005294 and PYU1_T005297 and PYU1_T005300 and PYU1_T005306 and PYU1_T005301 and PYU1_T005305 and PYU1_T000101 and PYU1_T005298) or (PYU1_T001342) or (PYU1_T000253 and PYU1_T000239 and PYU1_T000263 and PYU1_T000265 and PYU1_T000264 and PYU1_T000262 and PYU1_T000248) or (PYU1_T003713) or (PYU1_T006026) or (PYU1_T005299) or (PYU1_T007787) or (PYU1_T002582) or (PYU1_T007790) or (PYU1_T002572) or (PYU1_T006275) or (PYU1_T007786) or (PYU1_T007785) or (PYU1_T002580) or (PYU1_T002576) or (PYU1_T003385) or (PYU1_T005307) or (PYU1_T007788) or (PYU1_T005296) or (PYU1_T007782) or (PYU1_T005295) or (PYU1_T007789)

735. chloride transmembrane transporter (3.6.3.11-RXN)
   chloride [cytosol] + H2O [cytosol] + ATP [cytosol] => chloride [extracellular] + phosphate [cytosol] + H+ [cytosol] + ADP [cytosol]
   Genes: (PYU1_T001272) or (PYU1_T007950 and PYU1_T000022) or (PYU1_T010318) or (PYU1_T004666) or (PYU1_T005097) or (PYU1_T004458) or (PYU1_T007950) or (PYU1_T006935) or (PYU1_T012296 and PYU1_T012981) or (PYU1_T012315) or (PYU1_T000022) or (PYU1_T002092) or (PYU1_T012303 and PYU1_T012304) or (PYU1_T001221) or (PYU1_T012636 and PYU1_T002092 and PYU1_T014824) or (PYU1_T013673) or (PYU1_T006294) or (PYU1_T011380) or (PYU1_T012315 and PYU1_T012296 and PYU1_T012981) or (PYU1_T012603)

736. intracellularly ATP-gated chloride channel (3.6.3.49-RXN)
   chloride [cytosol] + ATP [cytosol] + H2O [cytosol] <=> chloride [extracellular] + ADP [cytosol] + phosphate [cytosol] + H+ [cytosol]
   Genes: (PYU1_T010318) or (PYU1_T005097)

737. D-aminoacyl-tRNA deacylase (RXN-19726)
   a glycyl-[tRNAAla] + H2O => glycine + a tRNAAla + H+  (cytosol)
   Genes: PYU1_T008756

738. D-aminoacyl-tRNA deacylase (RXN-19727)
   a D-tyrosyl-[tRNATyr] + H2O => D-tyrosine + a tRNATyr + H+  (cytosol)
   Genes: PYU1_T008756

739. D-aminoacyl-tRNA deacylase (RXN-19728)
   a D-aspartyl-[tRNAasp] + H2O => D-aspartate + tRNAasp + H+  (cytosol)
   Genes: PYU1_T008756

740. D-Aspartate:oxygen oxidoreductase (deaminating) (D-ASPARTATE-OXIDASE-RXN)
   dioxygen + H2O + D-aspartate => ammonium + hydrogen peroxide + oxaloacetate  (cytosol)
   Genes: PYU1_T011134

741. D-aminoacyl-tRNA deacylase (RXN-19729)
   a D-tryptophanyl-[tRNATrp] + H2O => H+ + D-tryptophan + a tRNATrp  (cytosol)
   Genes: PYU1_T008756

742. (S)-Malate:NADP+ oxidoreductase(oxaloacetate-decarboxylating) (RXN-19748)
   (S)-malate + NAD+ => pyruvate + CO2 + NADH  (cytosol)
   Genes: (PYU1_T003509) or (PYU1_T008861)

743. RXN-19758
   an α(1,5)-L-arabinan with α(1,2) and α(1,3) branching + H2O => an α(1,5)-L-arabinan with α(1,3) branching + α-L-arabinofuranose  (cytosol)
   Genes: (PYU1_T009998) or (PYU1_T012880 and PYU1_T012530)

744. RXN-19757
   an α(1,5)-L-arabinan with α(1,3) branching + H2O => an α(1,5)-L-arabinan + α-L-arabinofuranose  (cytosol)
   Genes: (PYU1_T012880 and PYU1_T012530) or (PYU1_T009998)

745. RXN-19765
   p-nitrophenyl-β-D-galactoside + H2O => 4-nitrophenol + Galactose + H+  (cytosol)
   Genes: (PYU1_T003476 and PYU1_T013474 and PYU1_T003475 and PYU1_T013486 and PYU1_T013487 and PYU1_T013488) or (PYU1_T002611) or (PYU1_T001938)

746. RXN-19769
   p-nitrophenyl-α-L-arabinofuranoside + H2O => 4-nitrophenol + α-L-arabinofuranose + H+  (cytosol)
   Genes: (PYU1_T012880 and PYU1_T012530) or (PYU1_T009998)

747. rxn05122 (RXN-19792)
   α-D-galacturonosyl-(1→4)-α-D-galacturonate + H2O => 2 D-galactopyranuronate  (cytosol)
   Genes: (PYU1_T001031 and PYU1_T000438 and PYU1_T009509 and PYU1_T001030) or (PYU1_T009505) or (PYU1_T009505 and PYU1_T000438 and PYU1_T001031 and PYU1_T001030 and PYU1_T009509 and PYU1_T010847) or (PYU1_T000438 and PYU1_T009509) or (PYU1_T001031 and PYU1_T001030)

748. fructokinase (RXN-19915)
   ATP + D-sedoheptulose => ADP + D-sedoheptulose 1-phosphate + H+  (cytosol)
   Genes: (PYU1_T006352) or (PYU1_T013552) or (PYU1_T006351) or (PYU1_T004550 and PYU1_T004551)

749. RXN-19921
   2''-O-acetyl-ADP-ribose <=> 3''-O-acetyl-ADP-ribose  (cytosol)

750. 2-hydroxy-2-methyl-3-phytyl-2,3-dihydronaphthoquinone:oxidized- (RXN-19923)
   L-dithiothreitol + vitamin K 2,3-epoxide => oxidized dithiothreitol + 2-hydroxy-2-methyl-3-phytyl-2,3-dihydronaphthoquinone  (cytosol)
   Genes: PYU1_T008524

751. RXN-19940
   a [peptide] with a C-terminal L-lysine + H2O => a peptide + L-lysine  (cytosol)
   Genes: (PYU1_T004787) or (PYU1_T012882) or (PYU1_T013589) or (PYU1_T003783) or (PYU1_T014062) or (PYU1_T011457) or (PYU1_T010314 and PYU1_T010315 and PYU1_T003327) or (PYU1_T011654)

752. RXN-19946
   angiotensin-1 + H2O => angiotensin-2 + L-histidyl-L-leucine  (cytosol)
   Genes: (PYU1_T006391 and PYU1_T007465) or (PYU1_T007212)

753. RXN-21987
   angiotensin-2 + H2O => angiotensin-3 + L-aspartate  (cytosol)
   Genes: (PYU1_T012901) or (PYU1_T005725)

754. RXN-19995
   2 geranylgeranyl diphosphate + a protein that ends with an XXCC sequence => 2 diphosphate + a geranylgeranylated protein that ends with a XXCC sequence  (cytosol)
   Genes: (PYU1_T013826) or (PYU1_T003349) or (PYU1_T000655) or (PYU1_T004743) or (PYU1_T007086) or (PYU1_T001704) or (PYU1_T005526)

755. RXN-19996
   2 geranylgeranyl diphosphate + a protein that ends with an XCXC sequence => a geranylgeranylated protein that ends with a XCXC sequence + 2 diphosphate  (cytosol)
   Genes: (PYU1_T013826) or (PYU1_T003349) or (PYU1_T000655) or (PYU1_T004743) or (PYU1_T007086) or (PYU1_T001704) or (PYU1_T005526)

756. RXN-19997
   2 geranylgeranyl diphosphate + a protein that ends with an CCXX sequence => a geranylgeranylated protein that ends with a CCXX sequence + 2 diphosphate  (cytosol)
   Genes: (PYU1_T013826) or (PYU1_T003349) or (PYU1_T000655) or (PYU1_T004743) or (PYU1_T007086) or (PYU1_T001704) or (PYU1_T005526)

757. RXN-20069
   succinamate + H2O => succinate + ammonium  (cytosol)
   Genes: (PYU1_T002525) or (PYU1_T005262) or (PYU1_T014630)

758. RXN-20153
   a 3-oxoacyl-CoA + CoA => an acyl-CoA + acetyl-CoA  (cytosol)
   Genes: (PYU1_T014816) or (PYU1_T011370) or (PYU1_T013722) or (PYU1_T011174) or (PYU1_T012585) or (PYU1_T012991) or (PYU1_T005713 and PYU1_T012991)

759. acetyl-CoA:ribosomal-protein-L-alanine N-acetyltransferase (2.3.1.128-RXN)
   acetyl-CoA + an N-terminal L-alanyl-[S18 protein of 30S ribosome] => an N-terminal N-acetyl-L-alanyl-[S18 protein of 30S ribosome] + CoA + H+  (cytosol)
   Genes: PYU1_T008894

760. Acetyl-CoA:N-acetylneuraminate 7-O-acetyltransferase (2.3.1.45-RXN)
   N-acetylneuraminate + acetyl-CoA => N-acetyl-7-O-acetylneuraminate + CoA  (cytosol)
   Genes: PYU1_T007800

761. acetyl-CoA:alpha-glucosaminide N-acetyltransferase (2.3.1.78-RXN)
   α-D-glucosaminide-[heparan sulfate] + acetyl-CoA <=> N-acetyl-α-D-glucosaminide-[heparan sulfate] + CoA  (cytosol)
   Genes: (PYU1_T000528 and PYU1_T006663) or (PYU1_T003100)

762. Acetyl-CoA hydrolase (ACETYL-COA-HYDROLASE-RXN)
   H2O + acetyl-CoA => H+ + acetate + CoA  (cytosol)
   Genes: (PYU1_T004149) or (PYU1_T001937)

763. Acetyl-CoA:carnitine O-acetyltransferase (CARNITINE-O-ACETYLTRANSFERASE-RXN)
   acetyl-CoA + L-carnitine <=> O-acetyl-L-carnitine + CoA  (cytosol)
   Genes: (PYU1_T012220) or (PYU1_T013898) or (PYU1_T013898 and PYU1_T005985) or (PYU1_T005985)

764. Acetyl-CoA:chloramphenicol O3-acetyltransferase (CHLORAMPHENICOL-O-ACETYLTRANSFERASE-RXN)
   chloramphenicol + acetyl-CoA => chloramphenicol 3-acetate + CoA  (cytosol)
   Genes: PYU1_T010832 and PYU1_T010833 and PYU1_T012792

765. acetyl-CoA:enzyme N6-(dihydrolipoyl)lysine S-acetyltransferase (DIHYDLIPACETRANS-RXN)
   acetyl-CoA + dihydrolipoamide => CoA + S-acetyldihydrolipoamide  (cytosol)
   Genes: (PYU1_T005182 and PYU1_T005185 and PYU1_T001678 and PYU1_T005189) or (PYU1_T004200) or (PYU1_T004190) or (PYU1_T004894) or (PYU1_T001529) or (PYU1_T014140) or (PYU1_T008133) or (PYU1_T010028) or (PYU1_T014897 and PYU1_T001535 and PYU1_T015158 and PYU1_T001534 and PYU1_T015224 and PYU1_T001536) or (PYU1_T014868)

766. galactoside O-acetyltransferase (GALACTOACETYLTRAN-RXN)
   acetyl-CoA + a β-D-galactoside => a 6-acetyl-β-D-galactoside + CoA  (cytosol)
   Genes: PYU1_T010832 and PYU1_T010833 and PYU1_T012792

767. HISTONE-ACETYLTRANSFERASE-RXN
   acetyl-CoA + a [histone]-L-lysine => a [histone]-N6-acetyl-L-lysine + CoA + H+  (cytosol)
   Genes: (PYU1_T008661) or (PYU1_T014026) or (PYU1_T010157) or (PYU1_T013485) or (PYU1_T013103) or (PYU1_T011579) or (PYU1_T007815) or (PYU1_T002189 and PYU1_T003445) or (PYU1_T006927) or (PYU1_T011750) or (PYU1_T007093) or (PYU1_T001878 and PYU1_T004489) or (PYU1_T014590) or (PYU1_T008948) or (PYU1_T003445) or (PYU1_T002189) or (PYU1_T002397) or (PYU1_T002217) or (PYU1_T009660) or (PYU1_T000929) or (PYU1_T001878) or (PYU1_T004229) or (PYU1_T011585) or (PYU1_T012234) or (PYU1_T007231) or (PYU1_T007520) or (PYU1_T007232) or (PYU1_T004482 and PYU1_T004480) or (PYU1_T000443) or (PYU1_T001922) or (PYU1_T008894) or (PYU1_T013247) or (PYU1_T005523) or (PYU1_T011430)

768. HDAC (3.5.1.98-RXN)
   a [histone]-N6-acetyl-L-lysine + H2O => a [histone]-L-lysine + acetate  (cytosol)
   Genes: (PYU1_T009921 and PYU1_T009925) or (PYU1_T005810 and PYU1_T003849) or (PYU1_T008197) or (PYU1_T006253) or (PYU1_T010475) or (PYU1_T008942) or (PYU1_T005365) or (PYU1_T014353) or (PYU1_T005782) or (PYU1_T003356) or (PYU1_T009924) or (PYU1_T000633) or (PYU1_T008064) or (PYU1_T014185) or (PYU1_T010503) or (PYU1_T014854) or (PYU1_T004360)

769. Acetyl-CoA:maltose O-acetyltransferase (MALTACETYLTRAN-RXN)
   maltose + acetyl-CoA => 6-O-acetyl-α-D-glucopyranosyl-(1→4)-D-glucose + CoA  (cytosol)
   Genes: PYU1_T010832 and PYU1_T010833 and PYU1_T012792

770. RXN-17865
   acetyl-CoA + an N-terminal-L-seryl-[histone H2A] => an N-terminal Nα-acetyl-L-seryl-[histone H2A] + CoA + H+  (cytosol)
   Genes: PYU1_T013103

771. RXN-17866
   acetyl-CoA + an N-terminal-L-seryl-[histone H4] => an N-terminal Nα-acetyl-L-seryl-[histone H4] + CoA + H+  (cytosol)
   Genes: PYU1_T013103

772. RXN-17867
   acetyl-CoA + an N-terminal L-methionyl-L-lysyl-[protein] => an N-terminal Nα-acetyl-L-methionyl-L-lysyl-[protein] + CoA + H+  (cytosol)
   Genes: (PYU1_T007815) or (PYU1_T011581) or (PYU1_T002217)

773. RXN-17868
   acetyl-CoA + an N-terminal-L-methionyl-L-valyl-[protein] => an N-terminal Nα-acetyl-L-methionyl-L-valyl-[protein] + CoA + H+  (cytosol)
   Genes: (PYU1_T007815) or (PYU1_T011581) or (PYU1_T002217)

774. RXN-17869
   acetyl-CoA + an N-terminal-L-methionyl-L-alanyl-[protein] => an N-terminal-Nα-acetyl-L-methionyl-L-alanyl-[protein] + CoA + H+  (cytosol)
   Genes: (PYU1_T007815) or (PYU1_T011581) or (PYU1_T002217)

775. RXN-17870
   acetyl-CoA + an N-terminal-L-methionyl-L-seryl-[protein] => an N-terminal Nα-acetyl-L-methionyl-L-seryl-[protein] + CoA + H+  (cytosol)
   Genes: (PYU1_T007815) or (PYU1_T011581) or (PYU1_T002217)

776. RXN-17871
   acetyl-CoA + an N-terminal-L-methionyl-L-threonyl-[protein] => an N-terminal Nα-acetyl-L-methionyl-L-threonyl-[protein] + CoA + H+  (cytosol)
   Genes: (PYU1_T007815) or (PYU1_T011581) or (PYU1_T002217)

777. RXN-17872
   acetyl-CoA + an N-terminal L-methionyl-[transmembrane protein] => an N-terminal Nα-acetyl-L-methionyl-[transmembrane protein] + CoA + H+  (cytosol)
   Genes: (PYU1_T011578) or (PYU1_T011579) or (PYU1_T008002) or (PYU1_T011581)

778. RXN-18434
   an N-terminal L-alanyl-[S5 protein of 30S ribosome] + acetyl-CoA => an N-terminal N-acetyl-L-alanyl-[S5 protein of 30S ribosome] + CoA + H+  (cytosol)
   Genes: PYU1_T008894

779. RXN-19733
   felinine + acetyl-CoA => N-acetylfelinine + CoA + H+  (cytosol)
   Genes: (PYU1_T013941) or (PYU1_T014301 and PYU1_T014304 and PYU1_T014309 and PYU1_T014299 and PYU1_T014298 and PYU1_T014300 and PYU1_T014307 and PYU1_T014303 and PYU1_T014308 and PYU1_T014306 and PYU1_T014313 and PYU1_T014310 and PYU1_T014297 and PYU1_T014305 and PYU1_T014302)

780. Acetyl-CoA:N-acetylneuraminate 9-O-acetyltransferase (RXN-7864)
   N-acetylneuraminate + acetyl-CoA => N-acetyl-9-O-acetylneuraminate + CoA  (cytosol)
   Genes: PYU1_T007800

781. TAT (TUBULIN-N-ACETYLTRANSFERASE-RXN)
   acetyl-CoA + an [α-tubuline]-L-lysine => an [α-tubulin]-N6-acetyl-L-lysine + H+ + CoA  (cytosol)
   Genes: PYU1_T000326

782. 2-acylglycerol-3-phosphate O-acyltransferase (2-ACYL2.3.1.15-RXN)
   an acyl-CoA + a 1-lysophosphatidate => a phosphatidate + CoA  (cytosol)
   Genes: PYU1_T012835

783. 2-acylglycerol O-acyltransferase (2-ACYLGLYCEROL-O-ACYLTRANSFERASE-RXN)
   an acyl-CoA + a 2-acylglycerol => a 1,2-diglyceride + CoA  (cytosol)
   Genes: (PYU1_T000920 and PYU1_T000919) or (PYU1_T002483 and PYU1_T002484 and PYU1_T002477) or (PYU1_T010076) or (PYU1_T005967 and PYU1_T012172 and PYU1_T012197 and PYU1_T012171 and PYU1_T012198) or (PYU1_T007221) or (PYU1_T006307) or (PYU1_T012172 and PYU1_T012197 and PYU1_T012171 and PYU1_T012198) or (PYU1_T002469)

784. acyl-CoA:retinol O-acyltransferase (RETINOL-O-FATTY-ACYLTRANSFERASE-RXN)
   all-trans-retinol + an acyl-CoA <=> an all-trans-retinyl ester + CoA  (cytosol)
   Genes: (PYU1_T010076) or (PYU1_T000920 and PYU1_T000919)

785. RXN-19427
   2-oleoylglycerol + an acyl-CoA => a 1-acyl,2-oleoyl-sn-glycerol + CoA  (cytosol)
   Genes: (PYU1_T012172 and PYU1_T012197 and PYU1_T012171 and PYU1_T012198) or (PYU1_T002483 and PYU1_T002484 and PYU1_T002477) or (PYU1_T000920 and PYU1_T000919) or (PYU1_T007221) or (PYU1_T010076) or (PYU1_T005967 and PYU1_T012172 and PYU1_T012197 and PYU1_T012171 and PYU1_T012198) or (PYU1_T006307) or (PYU1_T002469)

786. RXN-20352
   an acyl-CoA + sphingosine => a sphingosine ceramide + CoA + H+  (cytosol)
   Genes: (PYU1_T000846 and PYU1_T000847 and PYU1_T011564 and PYU1_T000845) or (PYU1_T011563 and PYU1_T013771 and PYU1_T011564 and PYU1_T009491 and PYU1_T000846 and PYU1_T000847 and PYU1_T000845) or (PYU1_T008690) or (PYU1_T011563) or (PYU1_T013771) or (PYU1_T009493)